# GPC1
Organism: Sus scrofa

Receptors in cell-cell communication lists:
LRRTM4: listed by ConnectomeDB2025; inferred from the human pair; PMID 23911103